Carbohydrates and related molecules in Methylomicrobium agile ATCC 35068
Subsystem of EMBL GEMs Methylomicrobium agile ATCC 35068, a genome-scale metabolic model of Methylomicrobium agile ATCC 35068. It holds 5 reactions and 2 genes.
The model file names no subsystems; reactions are grouped by the subsystem or pathway that their identifiers have in BiGG, VMH, KEGG or MetaCyc, so a group may be only a fragment of its pathway.

- H2O + NAD+ + Aminoacetaldehyde -> Glycine + H+ + NADH in the cytosol. Aldehyde dehydrogenase  aminoacetaldehyde  NAD, no gene assigned.
- H2O + NAD+ + Hexanal -> 2 H+ + Hexanoate (n-C6:0) + NADH in the cytosol. Aldehyde dehydrogenase  hexanal  NAD (EC 1.2.1.3, 1.2.1.36, 1.2.1.48), no gene assigned.
- 2 Glyoxylate + H+ -> CO2 + 2 Hydroxy 3 oxopropanoate in the cytosol. Glyoxalate carboligase (EC 4.1.1.47), encoded by WP_031429887.1.
- (R)-Glycerate + NAD+ <-> H+ + NADH + 2 Hydroxy 3 oxopropanoate in the cytosol. 2 hydroxy 3 oxopropionate reductase  NAD (EC 1.1.1, 1.1.1.60), encoded by WP_005370204.1.
- 2-Methylcitrate <-> Methylisocitrate in the cytosol. Methyl cis aconitase, no gene assigned.

Genes: WP_031429887.1, WP_005370204.1